Pathway: Riboflavin metabolism - Amycolatopsis albispora
KEGG pathway aab00740
Organism: Amycolatopsis albispora (Prokaryotes > Bacteria > Actinomycetota > Amycolatopsis)
Derived from the reference map by orthology, which does not show that the pathway is active here.
Class: Metabolism > Metabolism of cofactors and vitamins

Riboflavin biosynthesis, plants and bacteria, GTP => riboflavin/FMN/FAD (module M00125, partly present)
Step 1: GTP => 2,5-Diamino-6-(5-phospho-D-ribosylamino)pyrimidin-4(3H)-one. GTP + 4 H2O <=> Formate + 2,5-Diamino-6-(5-phospho-D-ribosylamino)pyrimidin-4(3H)-one + 2 Orthophosphate (R00425, EC 3.5.4.25). Catalysed by GTP cyclohydrolase II: A4R43_20750; 3,4-dihydroxy 2-butanone 4-phosphate synthase / GTP cyclohydrolase II: A4R43_20750, A4R43_04820, A4R43_29790.
Step 2: 2,5-Diamino-6-(5-phospho-D-ribosylamino)pyrimidin-4(3H)-one => 5-Amino-6-(5'-phosphoribosylamino)uracil. Reaction R03459. No gene is listed for this step.
Step 3: 5-Amino-6-(5'-phosphoribosylamino)uracil => 5-Amino-6-(5'-phospho-D-ribitylamino)uracil. Reaction R03458. No gene is listed for this step.
Step 4: 5-Amino-6-(5'-phospho-D-ribitylamino)uracil => 5-Amino-6-(1-D-ribitylamino)uracil. Reaction R07280. No gene is listed for this step.
Step 5: New starting compound: D-Ribulose 5-phosphate => L-3,4-Dihydroxybutan-2-one 4-phosphate. D-Ribulose 5-phosphate <=> L-3,4-Dihydroxybutan-2-one 4-phosphate + Formate (R07281, EC 4.1.99.12). Catalysed by 3,4-dihydroxy 2-butanone 4-phosphate synthase / GTP cyclohydrolase II: A4R43_20750, A4R43_04820, A4R43_29790.
Step 6: 5-Amino-6-(1-D-ribitylamino)uracil + L-3,4-Dihydroxybutan-2-one 4-phosphate => 6,7-Dimethyl-8-(D-ribityl)lumazine. 5-Amino-6-(1-D-ribitylamino)uracil + L-3,4-Dihydroxybutan-2-one 4-phosphate <=> 6,7-Dimethyl-8-(D-ribityl)lumazine + 2 H2O + Orthophosphate (R04457, EC 2.5.1.78). Catalysed by 6,7-dimethyl-8-ribityllumazine synthase: A4R43_04825.
Step 7: 6,7-Dimethyl-8-(D-ribityl)lumazine => Riboflavin. 2 6,7-Dimethyl-8-(D-ribityl)lumazine <=> Riboflavin + 5-Amino-6-(1-D-ribitylamino)uracil (R00066, EC 2.5.1.9). Catalysed by riboflavin synthase: A4R43_04815.
Step 8: Riboflavin => FMN. ATP + Riboflavin <=> ADP + FMN (R00549, EC 2.7.1.26). Catalysed by riboflavin kinase / FMN adenylyltransferase: A4R43_41135.
Step 9: FMN => FAD. ATP + FMN <=> Diphosphate + FAD (R00161, EC 2.7.7.2). Catalysed by riboflavin kinase / FMN adenylyltransferase: A4R43_41135.

Further reactions
  FMN => Reduced FMN. Reduced FMN + NADP+ <=> FMN + NADPH + H+ (R05706, EC 1.5.1.38). Catalysed by FMN reductase: A4R43_27290, A4R43_40160.

Compounds on the reference map, across all species
FAD; GTP; FMN; D-Ribulose 5-phosphate; Dimethylallyl diphosphate; Riboflavin; Ribitol; Reduced riboflavin; 5-Amino-6-(5'-phosphoribosylamino)uracil; 2,5-Diamino-6-(5-phospho-D-ribosylamino)pyrimidin-4(3H)-one; FADH2; Prenol; Lumichrome; Reduced FMN; Dimethylbenzimidazole; 6,7-Dimethyl-8-(D-ribityl)lumazine; 5-Amino-6-(5'-phospho-D-ribitylamino)uracil; 5-Amino-6-(1-D-ribitylamino)uracil; 7-Hydroxy-6-methyl-8-ribityllumazine; L-3,4-Dihydroxybutan-2-one 4-phosphate; 2-Amino-5-formylamino-6-(5-phospho-D-ribosylamino)pyrimidin-4(3H)-one; 2,5-Diamino-6-(5-phospho-D-ribitylamino)pyrimidin-4(3H)-one; Dimethylallyl phosphate; Prenylated FMNH2

Related pathways
  Pentose phosphate pathway; Pentose and glucuronate interconversions; Purine metabolism; Porphyrin metabolism; Terpenoid backbone biosynthesis
